Protein homeostasis > ubiquitin-proteasome system > N-degron pathways > Ac/N-degron pathway > Doa10 E3 ubiquitin ligase complex > E2 ubiquitin-conjugating component Ubc32
Citrus clementina, MapMan bin assignment (PLAZA 5.0)

Identifier: 19.2.1.1.1.2
Parent bin: Protein homeostasis > ubiquitin-proteasome system > N-degron pathways > Ac/N-degron pathway > Doa10 E3 ubiquitin ligase complex

Genes assigned to this bin (1):
- LOC18031857 (ubiquitin-conjugating enzyme E2 32)
